Regulon: AALP_AA8G428900 targets (part 2 of 2)
Species: Arabis alpina
Database: PlantRegMap
Method: promoter scan with the factor's binding motif, no further support

Genes with the motif in their promoter, continued:
AALP_AA1G220000, AALP_AAs70180U000100, AALP_AA4G043500, AALP_AA2G220600, AALP_AA6G158700, AALP_AA1G093400, AALP_AA4G047700, AALP_AA7G055600, AALP_AA1G073800, AALP_AAs66509U000200, AALP_AA5G168800, AALP_AA6G156600, AALP_AA3G284000, AALP_AA7G064300, AALP_AA3G026500, AALP_AAs54867U000100, AALP_AA8G323900, AALP_AA7G168200, AALP_AA1G164500, AALP_AA1G109200, AALP_AAs53151U000100, AALP_AA3G138900, AALP_AA3G195300, AALP_AA6G000200, AALP_AA7G205600,
AALP_AA2G032000, AALP_AA7G089400, AALP_AAs54771U000100, AALP_AAs68319U000100, AALP_AA3G280300, AALP_AA1G013300, AALP_AA6G250500, AALP_AA4G112100, AALP_AAs55560U001200, AALP_AA3G196000, AALP_AA5G164000, AALP_AA2G049700, AALP_AAs45060U000300, AALP_AA6G123600, AALP_AA3G022000, AALP_AA8G004200, AALP_AAs50221U000100, AALP_AAs39126U000100, AALP_AA3G096100, AALP_AAs43552U000100, AALP_AA3G126200, AALP_AA3G123200, AALP_AA4G012900, AALP_AAs73563U000100, AALP_AAs41806U000100,
AALP_AA1G163000, AALP_AA8G225400, AALP_AA7G260300, AALP_AA8G323500, AALP_AA8G150600, AALP_AA8G202200, AALP_AA8G212600, AALP_AA8G478400, AALP_AA8G132600, AALP_AAs58144U000100, AALP_AA4G008200, AALP_AA6G301300, AALP_AAs59482U000300, AALP_AA8G003300, AALP_AA5G266000, AALP_AAs46367U000400, AALP_AA1G029900, AALP_AA2G022300, AALP_AA8G249200, AALP_AAs72757U000200, AALP_AA8G090900, AALP_AAs62920U000300, AALP_AA1G294300, AALP_AA7G050800, AALP_AA6G105300,
AALP_AAs62920U000200, AALP_AAs60104U000400, AALP_AA4G209000, AALP_AA3G112100, AALP_AA6G077000, AALP_AA1G148100, AALP_AA1G044100, AALP_AA5G157700, AALP_AA6G188600, AALP_AAs69811U000200, AALP_AA7G098400, AALP_AA5G138200, AALP_AA8G227600, AALP_AA7G168100, AALP_AA8G233800, AALP_AA5G049900, AALP_AA5G129800, AALP_AAs50494U000100, AALP_AA2G078500, AALP_AAs71350U000100, AALP_AA6G350900, AALP_AA4G065100, AALP_AA2G035900, AALP_AAs68418U000100, AALP_AA5G197000,
AALP_AA8G041700, AALP_AA2G092400, AALP_AA7G204100, AALP_AA7G056800, AALP_AA5G266800, AALP_AAs39759U000100, AALP_AA6G338000, AALP_AA3G231100, AALP_AA6G214700, AALP_AAs63292U000100, AALP_AA3G145700, AALP_AA3G250500, AALP_AAs50770U000100, AALP_AA7G242700, AALP_AA6G188900, AALP_AA8G512600, AALP_AA1G015000, AALP_AA4G201000, AALP_AA2G249400, AALP_AAs40312U000100, AALP_AAs55560U000600, AALP_AA2G124300, AALP_AA4G260100, AALP_AA2G149000, AALP_AA2G177000,
AALP_AA6G250400, AALP_AAs63547U000200, AALP_AA3G279200, AALP_AA3G067200, AALP_AA6G144700, AALP_AA6G306900, AALP_AAs58584U000100, AALP_AA2G110800, AALP_AA7G063800, AALP_AA3G221200, AALP_AA5G217900, AALP_AA8G450900, AALP_AA8G015900, AALP_AA3G151700, AALP_AAs49767U000200, AALP_AA4G098100, AALP_AA3G021700, AALP_AA4G247600, AALP_AA4G003600, AALP_AAs43706U000100, AALP_AA7G203300, AALP_AAs53273U000100, AALP_AA8G205400, AALP_AA7G018500, AALP_AA3G294000,
AALP_AA8G353200, AALP_AA3G286400, AALP_AA8G349600, AALP_AAs59294U000100, AALP_AA8G505800, AALP_AA7G212400, AALP_AA8G179400, AALP_AA2G066500, AALP_AA4G049100, AALP_AAs51344U000100, AALP_AAs61463U000100, AALP_AA6G097600, AALP_AA7G126700, AALP_AA1G181200, AALP_AA7G055700, AALP_AA3G035300, AALP_AA4G272700, AALP_AAs56191U000100, AALP_AA3G127100, AALP_AAs67893U000100, AALP_AAs68913U000100, AALP_AA5G255300, AALP_AA1G007900, AALP_AA2G023600, AALP_AAs53979U000100,
AALP_AA5G008500, AALP_AA7G000600, AALP_AA5G248500, AALP_AA3G332800, AALP_AA6G263000, AALP_AA6G199300, AALP_AA4G124400, AALP_AA6G066900, AALP_AAs41566U000500, AALP_AA4G174100, AALP_AA7G103500, AALP_AAs41740U000200, AALP_AA5G076700, AALP_AA4G190400, AALP_AAs41313U000200, AALP_AA2G047600, AALP_AA4G186600, AALP_AA5G150700, AALP_AA6G186300, AALP_AA3G064900, AALP_AAs42214U000100, AALP_AAs52579U000100, AALP_AA8G144400, AALP_AAs65095U000200, AALP_AA1G287200,
AALP_AA3G171400, AALP_AA5G284200, AALP_AA6G128100, AALP_AA7G204400, AALP_AA3G188300, AALP_AA5G003200, AALP_AA5G178500, AALP_AA5G093600, AALP_AA3G285700, AALP_AA3G231000, AALP_AA5G063400, AALP_AA5G100300, AALP_AAs42226U000300, AALP_AA2G238700, AALP_AAs55656U000200, AALP_AA2G111000, AALP_AA3G165700, AALP_AA3G204800, AALP_AA6G238500, AALP_AA5G138700, AALP_AAs74222U000100, AALP_AAs73133U000100, AALP_AAs68934U000500, GATA, AALP_AA1G151500,
AALP_AAs52433U000100, AALP_AA1G301200, AALP_AA8G429300, AALP_AA7G088700, AALP_AA3G257900, AALP_AAs41372U000100, AALP_AA3G045900, AALP_AA7G172500, AALP_AAs51817U000100, AALP_AA6G052200, AALP_AA3G292800, AALP_AA7G060700, AALP_AAs46650U000100, AALP_AA8G337700, AALP_AA6G159000, AALP_AA7G116000, AALP_AA7G204700, AALP_AA4G215900, AALP_AA7G130900, AALP_AA2G200900, AALP_AA8G118100, AALP_AA1G211600, AALP_AA8G495300, AALP_AA1G139400, AALP_AA6G042200,
AALP_AA7G150100, AALP_AAs39015U000100, AALP_AA6G201500, AALP_AAs41751U000100, AALP_AA7G077800, AALP_AAs51523U000100, AALP_AA3G297300, AALP_AAs67984U000300, AALP_AA4G105700, AALP_AA3G335000, AALP_AA8G404700, AALP_AA8G456200, AALP_AA5G065500, AALP_AA1G140800, AALP_AAs71504U000100, AALP_AA1G068500, AALP_AA6G182900, AALP_AA5G196400, AALP_AA2G007100, AALP_AAs72781U000100, AALP_AA5G243200, AALP_AAs60267U000100, AALP_AA1G205800, AALP_AA2G244900, AALP_AA3G165400,
AALP_AA5G152100, AALP_AA5G117100, AALP_AA3G350400, AALP_AA1G116000, AALP_AA3G123100, AALP_AA7G105900, AALP_AA6G192800, AALP_AA7G146100, AALP_AA5G071300, AALP_AA6G249000, AALP_AA6G195500, AALP_AAs51340U000100, AALP_AAs73658U000300, AALP_AA8G169000, AALP_AA4G154300, AALP_AA8G036900, AALP_AAs57325U000100, AALP_AA3G166800, AALP_AAs61387U000100, AALP_AA7G058500, AALP_AA6G061200, AALP_AA1G097500, AALP_AA4G272800, AALP_AA1G073300, AALP_AA6G255700,
AALP_AA6G280500, AALP_AA1G161600, AALP_AAs61004U000100, AALP_AA2G169100, AALP_AA8G046400, AALP_AA1G153400, AALP_AA3G024000, AALP_AA8G210700, AALP_AAs55292U000100, AALP_AA1G040400, AALP_AA8G077100, AALP_AA6G173400, AALP_AAs52006U000300, AALP_AA4G067400, AALP_AA8G307900, AALP_AA3G251300, AALP_AAs71156U000100, AALP_AA4G103700, AALP_AA5G150600, AALP_AA3G026200, AALP_AAs43032U000300, AALP_AA6G312700, AALP_AAs55414U000100, AALP_AAs53641U000200, AALP_AA2G152800,
AALP_AA2G019600, AALP_AA3G252800, AALP_AA8G424000, AALP_AA6G067700, AALP_AA2G021800, AALP_AA5G171300, THI1, AALP_AAs40485U000100, AALP_AA7G040400, AALP_AA8G398000, AALP_AA3G113400, AALP_AAs43420U000100, AALP_AA3G301900, AALP_AA6G196100, AALP_AA3G190600, AALP_AAs74876U000100, AALP_AAs55026U000500, AALP_AA8G345900, AALP_AA5G235900, AALP_AA2G074000, AALP_AAs67536U000100, AALP_AAs62367U000700, AALP_AA8G056700, AALP_AA1G234400, AALP_AA1G282800,
AALP_AA4G224000, AALP_AA3G142800, AALP_AA2G035700, AALP_AA8G197000, AALP_AA3G173900, AALP_AA6G297900, AALP_AA3G274200, AALP_AA8G009000, AALP_AA8G482800, AALP_AA6G336000, AALP_AA8G037000, AALP_AA5G025700, AALP_AAs63055U000100, AALP_AA5G143000, AALP_AAs70419U000100, AALP_AA1G338900, AALP_AA8G112400, AALP_AA7G143500, AALP_AAs41078U000100, AALP_AAs46448U000100, AALP_AA1G087000, AALP_AA2G060100, AALP_AA7G047400, AALP_AA2G169800, AALP_AAs48164U000100,
AALP_AA1G323100, AALP_AA3G153900, AALP_AA3G169300, AALP_AA5G023200, AALP_AA8G252600, AALP_AA7G145700, AALP_AA1G242500, AALP_AAs52820U000100, AALP_AAs71535U000100, AALP_AA2G062500, AALP_AA8G502500, AALP_AA5G037900, AALP_AA3G289600, AALP_AA1G050900, AALP_AA2G155400, AALP_AAs72651U000100, AALP_AA6G161100, AALP_AAs42226U000400, AALP_AAs63887U000100, AALP_AAs42716U000100, AALP_AAs49017U000100, AALP_AA8G299100, AALP_AAs55131U000100, AALP_AA3G297500, AALP_AAs67875U000300,
AALP_AA1G308000, AALP_AA3G062400, AALP_AA8G123900, AALP_AA6G041900, AALP_AA4G154500, AALP_AA4G202900, AALP_AA3G008400, AALP_AA3G182100, AALP_AA4G202500, AALP_AA8G286200, AALP_AA1G082000, AALP_AAs55088U000100, AALP_AA8G477100, AALP_AA7G016400, AALP_AA6G236400, AALP_AA1G302600, AALP_AA8G247800, AALP_AA1G323700, AALP_AA6G075300, AALP_AA5G156700, AALP_AAs60498U000100, AALP_AA8G443700, AALP_AA5G272300, AALP_AA4G116900, AALP_AA5G229100,
AALP_AA4G030400, AALP_AA4G136400, AALP_AAs73148U000100, AALP_AA3G192000, AALP_AA5G271000, AALP_AA1G296000, AALP_AA3G164300, AALP_AA8G126300, AALP_AA2G051500, AALP_AA1G014900, AALP_AA6G350200, AALP_AA7G203700, AALP_AA6G281600, AALP_AA3G087600, AALP_AA1G192500, AALP_AA5G286100, AALP_AAs66918U000800, AALP_AAs51909U000400, AALP_AA3G035400, AALP_AA5G077100, AALP_AA1G327200, AALP_AA1G229400, AALP_AAs43442U000100, AALP_AA3G344200, AALP_AA8G210300,
AALP_AA6G239700, AALP_AA7G076400, AALP_AA2G057800, AALP_AA6G249400, AALP_AA1G262900, AALP_AA8G026300, AALP_AAs52006U000100, AALP_AAs73301U000100, AALP_AAs42641U000100, AALP_AA5G206200, AALP_AA8G406300, AALP_AAs64732U000100, AALP_AAs43190U000100, AALP_AA6G311900, AALP_AAs62020U000100, AALP_AA1G180700, AALP_AA8G127000, AALP_AAs60148U000200, AALP_AAs39239U000100, AALP_AA8G265600, AALP_AAs69127U000100, AALP_AA8G471700, AALP_AA8G166900, AALP_AA1G317200, AALP_AA1G011200,
AALP_AA1G057900, AALP_AAs59458U000200, AALP_AA3G223800, AALP_AA3G104100, AALP_AA1G127200, AALP_AAs44858U000300, AALP_AA7G236200, AALP_AA2G224000, AALP_AA5G116700, AALP_AA1G336400, AALP_AA8G315500, AALP_AA6G009400, AALP_AA3G042400, AALP_AA3G271100, AALP_AA6G329400, AALP_AA1G022300, AALP_AA5G125400, AALP_AA5G155800, AALP_AA8G012000, AALP_AA2G192700, AALP_AA5G026900, AALP_AA2G093500, AALP_AA8G269300, AALP_AA6G172800, AALP_AAs62920U001200,
AALP_AA1G237100, AALP_AA3G283200, AALP_AA3G374900, AALP_AA7G055800, AALP_AA8G250100, AALP_AAs59873U000100, AALP_AA3G280800, AALP_AA3G283000, AALP_AA1G260400, AALP_AA7G261500, AALP_AA6G309800, AALP_AAs64007U000700, AALP_AA6G342100, AALP_AA8G302800, AALP_AA4G178600, AALP_AA5G168100, AALP_AA8G405300, AALP_AA3G307000, AALP_AA8G444600, AALP_AA1G028300, AALP_AAs60034U000100, AALP_AA2G058100, AALP_AA5G191100, AALP_AA6G010200, AALP_AAs63328U000100,
AALP_AA6G290000, AALP_AA8G360000, AALP_AAs50609U000200, AALP_AA8G008800, AALP_AA7G062800, AALP_AA3G300800, AALP_AA2G091300, AALP_AA1G142300, AALP_AA5G038300, AALP_AA5G114200, AALP_AA7G156500, AALP_AA4G086300, AALP_AA2G173800, AALP_AA8G506200, AALP_AA8G055800, AALP_AA6G129000, AALP_AA4G129600, AALP_AA8G287700, AALP_AA7G203400, AALP_AA7G148800, AALP_AA8G014800, AALP_AA4G206900, AALP_AAs43988U000100, AALP_AA1G136600, AALP_AA5G005600,
AALP_AA8G355100, AALP_AA1G166900, AALP_AA3G153200, AALP_AA8G201800, AALP_AA1G317300, AALP_AA8G385100, AALP_AAs73735U000600, AALP_AA8G425700, AALP_AA3G323600, AALP_AA8G251800, AALP_AAs68252U000100, AALP_AA5G218400, AALP_AAs43016U000500, AALP_AA5G117700, AALP_AA6G092100, AALP_AA2G092500, AALP_AA4G211400, AALP_AA1G213600, AALP_AA6G116500, AALP_AA7G208300, TOP6A, AALP_AAs41798U000200, AALP_AAs53725U000100, AALP_AA6G048300, AALP_AAs57344U000100,
AALP_AA7G054000, AALP_AA5G258400, AALP_AA3G284800, AALP_AA1G006800, AALP_AA8G454400, AALP_AA1G257500, AALP_AA1G036600, AALP_AA8G475600, AALP_AA2G246700, AALP_AA3G032300, AALP_AA6G132000, AALP_AA7G146900, AALP_AA1G109800, AALP_AA7G135900, AALP_AA4G120300, AALP_AAs60093U000200, AALP_AA4G159000, AALP_AA5G156000, AALP_AA6G083200, AALP_AA5G074400, AALP_AA4G045300, AALP_AA1G126800, AALP_AA4G157200, AALP_AA8G063000, AALP_AA7G169700,
AALP_AA7G184200, AALP_AA3G246700, AALP_AA5G171600, AALP_AA8G517300, AALP_AA7G137300, AALP_AA8G177200, AALP_AAs53760U000100, AALP_AA3G300300, AALP_AA8G421300, AALP_AA6G203200, AALP_AA3G258500, AALP_AA7G139200, AALP_AA8G515000, AALP_AAs43280U000400, AALP_AAs44594U000100, AALP_AA3G254700, AALP_AA1G265500, AALP_AAs73797U000100, AALP_AA5G066200, AALP_AA2G040400, AALP_AA8G442400, AALP_AAs56901U000700, AALP_AAs41097U000300, AALP_AA8G306300, AALP_AA3G343300,
AALP_AA1G328900, AALP_AA4G008300, AALP_AA3G221800, AALP_AA1G319200, AALP_AA5G204000, AALP_AA7G090300, AALP_AA8G265900, AALP_AAs55560U001300, AALP_AA4G014100, AALP_AAs46730U000300, AALP_AA4G048300, AALP_AA6G090300, AALP_AA6G285100, AALP_AA8G132000, AALP_AAs56774U000200, AALP_AA3G147200, AALP_AA2G187100, AALP_AAs69390U000800, AALP_AA6G312300, AALP_AA5G118100, AALP_AAs62636U000100, AALP_AA8G439400, AALP_AA4G217600, AALP_AA6G285300, AALP_AAs63807U000100,
AALP_AA6G093200, AALP_AA4G034100, AALP_AA5G115400, AALP_AA3G160500, AALP_AAs50850U000100, AALP_AA8G197600, AALP_AA3G343400, AALP_AA8G090400, AALP_AA8G247900, AALP_AA7G145300, AALP_AA6G113100, AALP_AA3G367300, AALP_AAs68745U000300, AALP_AA6G033800, AALP_AA6G340200, AALP_AA6G067000, AALP_AA5G174900, AALP_AA1G264600, AALP_AA6G230600, AALP_AA4G108500, AALP_AAs61600U000100, AALP_AA4G249500, AALP_AA5G118500, AALP_AA6G252600, AALP_AA3G167500,
AALP_AA4G085700, AALP_AA4G179700, AALP_AA3G262400, AALP_AA2G041300, AALP_AAs42616U000100, AALP_AAs63144U000100, AALP_AA1G075100, AALP_AAs68101U000100, AALP_AAs69293U000100, AALP_AAs51730U000100, AALP_AAs44880U000200, AALP_AAs50665U000700, AALP_AAs39232U000100, AALP_AAs44012U000100, AALP_AAs70636U000500, AALP_AA6G108100, AALP_AA7G119400, AALP_AA4G047100, AALP_AA8G211500, AALP_AAs73115U000100, AALP_AA7G174400, AALP_AA7G146000, AALP_AA6G269200, AALP_AA5G186000, AALP_AAs63180U000400,
AALP_AA7G032700, AALP_AA8G260700, AALP_AA6G080100, AALP_AA7G056600, AALP_AA4G131500, AALP_AAs63555U000100, AALP_AA5G082900, AALP_AAs66355U000100, AALP_AA8G191400, AALP_AAs65369U000100, AALP_AA6G227400, AALP_AA3G063800, AALP_AA3G332900, AALP_AA8G109900, AALP_AA7G170200, AALP_AA3G301200, AALP_AAs45349U000100, AALP_AA7G221600, AALP_AA4G111000, AALP_AA4G264900, AALP_AA5G109900, AALP_AA8G370200, AALP_AA2G019700, AALP_AA1G339500, AALP_AA8G085900,
AALP_AAs40007U000200, AALP_AA3G136400, AALP_AA2G013400, AALP_AA8G270100, AALP_AAs50197U000100, AALP_AA7G155300, AALP_AA6G125300, AALP_AA8G258300, AALP_AAs66747U000700, AALP_AA7G169800, AALP_AA7G189400, AALP_AA7G133100, AALP_AA8G433000, AALP_AA8G143900, AALP_AA8G492300, AALP_AAs42893U000200, AALP_AA2G213200, AALP_AA4G245800, AALP_AA3G237600, AALP_AAs67164U000100, AALP_AAs49824U000100, AALP_AAs66164U000100, AALP_AA6G052400, AALP_AAs59243U000100, AALP_AAs42301U000700,
AALP_AA6G012900, AALP_AA8G121800, AALP_AA2G213300, AALP_AA1G289400, AALP_AAs66709U000100, AALP_AA2G082900, AALP_AAs47721U000100, AALP_AA4G128200, AALP_AA8G318400, AALP_AA8G252100, AALP_AA5G195000, AALP_AAs63622U000200, AALP_AA8G497700, AALP_AA4G112800, AALP_AA6G337600, AALP_AA5G126600, AALP_AA2G114600, AALP_AA4G155500, AALP_AAs41097U000200, AALP_AA3G021900, AALP_AA5G202600, AALP_AA5G168500, AALP_AA6G150800, AALP_AA2G121600, AALP_AA7G132400,
AALP_AA3G240000, AALP_AA7G103700, AALP_AA6G327200, AALP_AA3G141600, AALP_AA1G186900, AALP_AA7G041000, AALP_AA8G448000, AALP_AA5G179700, AALP_AA6G005000, AALP_AA4G129500, AALP_AA4G105800, AALP_AA8G108900, AALP_AA7G139900, AALP_AA8G180900, AALP_AA6G000400, AALP_AA2G164400, AALP_AA6G005700, AALP_AA5G201500, AALP_AAs58232U000100, AALP_AAs49101U000200, AALP_AA7G024300, AALP_AA3G007800, AALP_AAs66767U000100, AALP_AA8G009600, AALP_AA5G101000,
AALP_AA8G131900, AALP_AA3G138200, AALP_AA3G238700, AALP_AA3G322700, AALP_AAs58272U000100, AALP_AAs54397U000300, AALP_AA8G362500, AALP_AA3G003700, AALP_AA3G341500, AALP_AA8G214600, AALP_AA8G200900, AALP_AA6G271700, AALP_AA3G005500, AALP_AA1G012400, AALP_AA5G292000, AALP_AA8G292600, AALP_AA4G212600, AALP_AA8G454800, AALP_AA5G133400, AALP_AA4G207100, AALP_AA2G061000, AALP_AAs66813U000100, AALP_AA6G131200, AALP_AA6G276600, AALP_AA8G120400,
AALP_AA3G253400, AALP_AA8G162700, AALP_AAs49702U000100, AALP_AAs60350U000100, AALP_AAs67853U000100, AALP_AA3G237500, AALP_AAs48952U000100, AALP_AA3G318700, AALP_AA1G182500, AALP_AA4G075300, AALP_AA6G293900, AALP_AA6G273100, AALP_AA5G131700, AALP_AA8G119400, AALP_AA7G031300, AALP_AA4G088900, AALP_AA8G210600, AALP_AA5G277300, AALP_AA4G039700, AALP_AA3G162700, AALP_AA6G012200, AALP_AA5G161900, AALP_AA6G017500, AALP_AA8G066800, AALP_AA6G087200,
AALP_AAs44930U000100, AALP_AA1G251300, AALP_AAs49446U000100, AALP_AA7G060000, AALP_AA2G113600, AALP_AA8G237700, AALP_AAs63887U000200, AALP_AA4G243700, AALP_AA1G069500, AALP_AA8G078900, AALP_AA5G179600, AALP_AAs60954U000100, AALP_AAs63383U000100, AALP_AA6G333200, AALP_AA3G070700, AALP_AA1G221400, AALP_AA6G246400, AALP_AAs48547U000300, AALP_AA8G186900, AALP_AAs74929U000100, AALP_AA1G014400, AALP_AA8G464200, AALP_AAs51720U000200, AALP_AA3G134300, AALP_AA4G087100,
AALP_AA3G184100, AALP_AA2G017900, AALP_AA5G189500, AALP_AAs73571U000100, AALP_AA8G351900, AALP_AAs48274U000100, AALP_AA6G079900, AALP_AA4G114700, AALP_AA1G040500, AALP_AA5G240400, AALP_AA3G183700, AALP_AA7G110800, AALP_AAs52495U000100, AALP_AA4G085100, AALP_AA5G233300, AALP_AAs62195U000100, AALP_AA6G158000, AALP_AA6G203800, AALP_AA4G209200, AALP_AA6G267100, AALP_AA2G218300, AALP_AA3G350200, AALP_AA8G137900, AALP_AA6G150500, AALP_AA6G014900,
AALP_AA1G047900, AALP_AA8G096000, AALP_AA8G241500, AALP_AAs69251U000100, AALP_AA6G087500, AALP_AAs56382U000100, AALP_AA3G354500, AALP_AA6G053900, AALP_AA1G072800, AALP_AAs56705U000100, AALP_AA1G011000, AALP_AAs47492U000400, AALP_AA8G345100, AALP_AAs50394U000100, AALP_AAs46970U000100, AALP_AAs45037U000200, AALP_AA8G492400, AALP_AA8G028100, AALP_AA2G119300, AALP_AA1G291700, AALP_AA5G185100, AALP_AA3G060000, AALP_AA6G054800, AALP_AA8G092400, AALP_AAs54367U000800,
AALP_AA7G046200, AALP_AA1G123800, AALP_AA8G330800, AALP_AA3G310100, AALP_AA8G165400, AALP_AA3G129200, AALP_AA3G362600, AALP_AA4G139000, AALP_AA2G242400, AALP_AA7G158900, AALP_AA8G123500, AALP_AA7G241200, AALP_AA1G092200, AALP_AA1G130400, AALP_AA1G284900, AALP_AAs43732U000100, AALP_AA1G284100, AALP_AA6G297100, AALP_AA6G328700, AALP_AA5G233400, AALP_AA3G264100, AALP_AA2G102400, AALP_AAs51321U001000, AALP_AA4G104800, AALP_AA2G255300,
AALP_AAs67825U000100, AALP_AA5G016600, AALP_AA1G213500, AALP_AA1G274100, AALP_AA2G109300, AALP_AA5G010000, AALP_AA6G345300, AALP_AA2G071900, AALP_AA2G090900, AALP_AA4G253300, AALP_AA6G138600, AALP_AA4G261300, AALP_AA1G065200, AALP_AA8G476100, AALP_AA8G374800, AALP_AA1G065800, AALP_AA2G207200, AALP_AA8G330000, AALP_AA1G058000, AALP_AA8G127600, AALP_AA1G214100, AALP_AAs69884U000100, AALP_AA8G304900, AALP_AA3G086100, AALP_AA8G497800,
AALP_AA8G003200, AALP_AA7G132500, AALP_AAs50802U000100, AALP_AA7G142400, AALP_AA4G232900, AALP_AA3G156300, AALP_AA6G015400, AALP_AA3G344400, AALP_AA6G346300, AALP_AA6G300400, AALP_AA6G012600, AALP_AA7G253100, AALP_AA5G128400, AALP_AA5G158400, AALP_AA8G346500, AALP_AA7G082700, AALP_AA1G133300, AALP_AA3G242400, AALP_AA8G039600, AALP_AA8G130000, AALP_AA2G100100, AALP_AA2G071600, AALP_AA6G016200, AALP_AA8G405600, AALP_AAs67539U000300,
AALP_AA5G070500, AALP_AA2G055700, AALP_AA6G242700, AALP_AAs41881U000200, AALP_AA1G009500, AALP_AA1G181500, AALP_AA1G019600, AALP_AA2G094200, AALP_AA1G320900, AALP_AA4G197300, AALP_AA4G213200, AALP_AA2G218600, AALP_AA2G259200, AALP_AAs51395U000100, AALP_AA3G186200, AALP_AA3G291000, AALP_AA6G036500, AALP_AA1G153300, AALP_AAs47043U000200, AALP_AA6G045100, AALP_AA6G307900, AALP_AA6G078600, AALP_AAs48373U000100, AALP_AA3G037300, AALP_AAs67745U000300,
AALP_AAs72314U000200, AALP_AA8G108600, AALP_AAs57561U000100, AALP_AA8G455600, AALP_AAs51720U000700, AALP_AAs70666U000100, AALP_AA8G496400, AALP_AA8G209100, AALP_AA2G042000, AALP_AA7G104100, AALP_AA4G148100, AALP_AA7G177800, AALP_AA8G045000, AALP_AAs62112U000200, AALP_AA6G134200, AALP_AA1G012900, AALP_AA7G229300, AALP_AA2G054500, AALP_AA1G028900, AALP_AA4G124600, AALP_AAs72932U000100, AALP_AAs43195U000100, AALP_AA8G234900, AALP_AA3G188200, AALP_AA3G338300,
AALP_AA4G133000, AALP_AA1G225400, AALP_AA8G458900, AALP_AA7G124700, AALP_AA4G144200, AALP_AA3G141500, AALP_AA6G355100, AALP_AA6G297800, AALP_AA8G240800, AALP_AA1G273300, AALP_AAs70787U000100
